A KEGG organism pathway
Organism: Mycoplasma feriruminatoris (Prokaryotes > Bacteria > Mycoplasmatota > Mycoplasma)
Projected from a reference pathway through KEGG orthologs, so not all of it need apply to this organism.

## Reactions
* Glycine => L-Serine. 5,10-Methylenetetrahydrofolate + Glycine + H2O <=> Tetrahydrofolate + L-Serine (R00945, EC 2.1.2.1). Catalysed by glycine hydroxymethyltransferase: glyA (D500_00780).
* Glycine => Ammonia. Glycine + Tetrahydrofolate + NAD+ <=> 5,10-Methylenetetrahydrofolate + Ammonia + CO2 + NADH + H+ (R01221, EC 1.4.1.27). Catalysed by dihydrolipoyl dehydrogenase: D500_00411, lpdA (D500_00677).

This pathway is Glyoxylate and dicarboxylate metabolism - Mycoplasma feriruminatoris.
KEGG pathway mfer00630
Class: Metabolism > Carbohydrate metabolism
